DNA damage response > base excision repair (BER) > uracil repair DNA glycosylase (UNG)
Punica granatum, MapMan bin assignment (PLAZA 5.0)

Identifier: 14.5.9
Parent bin: DNA damage response > base excision repair (BER)

Genes assigned to this bin (1):
- PGR142G1504
